reactive oxygen species degradation

Organism: Glycine max
Source: SoyCyc table of 20230103 (computationally predicted pathway/genome database)

Identifier: DETOX1-PWY-1
Synonyms: removal of superoxide radicals
Pathway class: Reactive Oxygen Species Degradation
Sub-pathways: superoxide radicals degradation
Evidence in the reference record: computational

Reaction steps:
[superoxide radicals degradation]
1. 2 superoxide + 2 H+ => hydrogen peroxide + dioxygen (EC 1.15.1.1; SUPEROX-DISMUT-RXN; location: periplasm (sensu Gram-negative Bacteria), cytosol)
   enzyme: superoxide dismutase, encoded by Glyma.16G153900, Glyma.04G221300, Glyma.20G050800, Glyma.20G196900, Glyma.02G087700, Glyma.12G081300, Glyma.12G178800, Glyma.10G117100, Glyma.10G193500, Glyma.11G192700, Glyma.06G144500, Glyma.03G242900, Glyma.19G240400
2. 2 hydrogen peroxide => 2 H2O + dioxygen (EC 1.11.1.6, 1.11.1.21; CATAL-RXN; location: periplasm (sensu Gram-negative Bacteria), cytosol)
   enzyme: catalase, encoded by Glyma.04G017500, Glyma.17G261700, Glyma.14G223500, Glyma.06G017900
3. hydrogen peroxide + Fe2+ => hydroxyl radical + OH- + Fe3+ (RXN-12540; spontaneous)
   follows step 1
4. 2 glutathione + hydrogen peroxide => glutathione disulfide + 2 H2O (EC 1.11.1.9; GLUTATHIONE-PEROXIDASE-RXN)
   enzyme: glutathione peroxidase, encoded by Glyma.02G149100, Glyma.10G024600, Glyma.01G219502, Glyma.05G207200, Glyma.03G151500, Glyma.19G154100
   follows step 1

Genes (23): Glyma.16G153900, Glyma.04G221300, Glyma.20G050800, Glyma.20G196900, Glyma.02G087700, Glyma.12G081300, Glyma.12G178800, Glyma.10G117100, Glyma.10G193500, Glyma.11G192700, Glyma.06G144500, Glyma.03G242900, Glyma.19G240400, Glyma.04G017500, Glyma.17G261700, Glyma.14G223500, Glyma.06G017900, Glyma.02G149100, Glyma.10G024600, Glyma.01G219502, Glyma.05G207200, Glyma.03G151500, Glyma.19G154100
